Organism: Trichloromonas acetexigens. Proteins placed by automatic annotation (unreviewed entries).

Sub-pathway: glycine from L-serine
Step 1 of 1: glycine hydroxymethyltransferase (EC 2.1.2.1). Genes: glyA (FL622_05405, A0A550JHD1)
  (6R)-5,10-methylene-5,6,7,8-tetrahydrofolate + glycine + H2O = (6S)-5,6,7,8-tetrahydrofolate + L-serine [RHEA:15481]

Pathway: glycine biosynthesis (amino-acid biosynthesis) in Trichloromonas acetexigens.
